One subsystem of AGORA2 Alistipes putredinis DSM 17216, a genome-scale metabolic model of Alistipes putredinis DSM 17216, version 2.01: 11 reactions and 10 genes.

1. Deoxyribokinase, EC 2.7.1.15
   ATP + 2-deoxy-D-ribose -> 2-deoxy-D-ribose 5-phosphate(2-) + ADP + H+  (cytosol)
   Genes: g.1522.peg.1066

2. 2-Deoxy-D-ribose-5-phosphate acetaldehyde-lyase, EC 4.1.2.4
   2-deoxy-D-ribose 5-phosphate(2-) <-> Acetaldehyde + Glyceraldehyde 3-phosphate  (cytosol)
   Genes: g.1522.peg.2097

3. Transaldolase, EC 2.2.1.2
   Glyceraldehyde 3-phosphate + Sedoheptulose 7-phosphate <-> D-Erythrose 4-phosphate + D-Fructose 6-phosphate  (cytosol)
   Genes: 445970.5.1272_41.peg

4. Sedoheptulose 1,7-bisphosphate D-glyceraldehyde-3-phosphate-lyase, EC 4.1.2.13
   Sedoheptulose 1,7-bisphosphate <-> Dihydroxyacetone phosphate + D-Erythrose 4-phosphate  (cytosol)
   Genes: g.1522.peg.564

5. Transketolase, EC 2.2.1.1
   D-Erythrose 4-phosphate + D-xylulose 5-phosphate(2-) <-> D-Fructose 6-phosphate + Glyceraldehyde 3-phosphate  (cytosol)
   Genes: 445970.5.1085_42.peg

6. Transketolase, EC 2.2.1.1
   alpha-D-Ribose 5-phosphate + D-xylulose 5-phosphate(2-) <-> Glyceraldehyde 3-phosphate + Sedoheptulose 7-phosphate  (cytosol)
   Genes: 445970.5.1085_42.peg

7. ATPSedoheptulose 7-phosphate 1-phosphotransferase, EC 2.7.1.11
   ATP + Sedoheptulose 7-phosphate -> ADP + H+ + Sedoheptulose 1,7-bisphosphate  (cytosol)
   Genes: g.1522.peg.1976 or g.1522.peg.1710

8. Ribokinase, EC 2.7.1.15
   ATP + D-ribose -> ADP + H+ + alpha-D-Ribose 5-phosphate  (cytosol)
   Genes: g.1522.peg.1066

9. Phosphoribosylpyrophosphate Synthetase, EC 2.7.6.1
   ATP + alpha-D-Ribose 5-phosphate <-> AMP + H+ + 5-Phospho-alpha-D-ribose 1-diphosphate  (cytosol)
   Genes: g.1522.peg.134

10. Ribose-5-Phosphate Isomerase, EC 5.3.1.6
   alpha-D-Ribose 5-phosphate <-> D-ribulose 5-phosphate(2-)  (cytosol)
   Genes: g.1522.peg.1691

11. Ribulose 5-Phosphate 3-Epimerase, EC 5.1.3.1
   D-ribulose 5-phosphate(2-) <-> D-xylulose 5-phosphate(2-)  (cytosol)
   Genes: g.1522.peg.2219

Subsystem: Pentose phosphate pathway